Organism: Litorivicinus lipolyticus. Proteins placed by automatic annotation (unreviewed entries).

Member: apolipoprotein N-acyltransferase (EC 2.3.1.269). Genes: lnt (GH975_10830, A0A5Q2QFC3)
  N-terminal S-1,2-diacyl-sn-glyceryl-L-cysteinyl-[lipoprotein] + a glycerophospholipid = N-acyl-S-1,2-diacyl-sn-glyceryl-L-cysteinyl-[lipoprotein] + a 2-acyl-sn-glycero-3-phospholipid + H(+) [RHEA:48228]

Pathway: lipoprotein biosynthesis (N-acyl transfer) (protein modification) in Litorivicinus lipolyticus.
